Putrescine degradation in Acrocephalus arundinaceus

Class: Amine and polyamine degradation. Proteins placed by automatic annotation (unreviewed entries).

Sub-pathway: N-acetylputrescine from putrescine
Step 1 of 1: diamine N-acetyltransferase (EC 2.3.1.57). Genes: Sat1 (ACRARU_R04744, A0A7K7P3P7)
  an alkane-alpha,omega-diamine + acetyl-CoA = an N-acetylalkane-alpha,omega-diamine + CoA + H(+) [RHEA:11116]
  spermidine + acetyl-CoA = N(1)-acetylspermidine + CoA + H(+) [RHEA:28150]
  spermine + acetyl-CoA = N(1)-acetylspermine + CoA + H(+) [RHEA:33099]
